Organism: Zea mays CML247
Source: MaizeGDB_E2P2_CML247 E2P2 pathway table (computationally predicted pathway/genome database)

Steps:
1. (S)-(+)-allantoin [out] + H+ [out] => (S)-(+)-allantoin [in] + H+ [in] (location: inner membrane (sensu Gram-negative Bacteria))
   no enzyme is linked to this step in the database
2. (S)-(+)-allantoin + H2O => H+ + allantoate (EC 3.5.2.5)
   enzyme: allantoinase, encoded by Zm00023ab385880, Zm00023ab446830
3. 2 H+ + allantoate + H2O => (S)-ureidoglycine + ammonium + CO2 (EC 3.5.3.9)
   enzyme: allantoate deiminase, encoded by Zm00023ab400510
4. (S)-ureidoglycine + H2O => (S)-ureidoglycolate + ammonium (EC 3.5.3.26)
   enzyme: (S)-ureidoglycine aminohydrolase, encoded by Zm00023ab331610
5. 2 H+ + H2O + (S)-ureidoglycolate => 2 ammonium + CO2 + glyoxylate (EC 3.5.1.116)
   enzyme: ureidoglycolate amidohydrolase, encoded by Zm00023ab032220

Genes (5): Zm00023ab385880, Zm00023ab446830, Zm00023ab400510, Zm00023ab331610, Zm00023ab032220

This is the pathway allantoin degradation to glyoxylate II

Identifier: PWY-5692
Pathway class: Allantoin Degradation
Sub-pathways: allantoin degradation to ureidoglycolate II (ammonia producing)
Evidence in the reference record: experimental
References: PMID 10860551

Summary (from the reference record of this pathway):
As part of the allantoin degradation pathway, allantoate can be converted to S-ureidoglycolate in two routes. In one route (EC 3.5.3.4) the nitrogen is liberated as urea and in the other (EC 3.5.3.9) it is liberated as ammonia (the later route is performed in two steps, via the intermediate a (-)-ureidoglycine). In addition, there are two possible routes from S-ureidoglycolate to glyoxylate: In one route (EC 4.3.2.3) nitrogen is liberated as urea, and the other (EC 3.5.3.19) it is liberated as ammonia. There has been an ongoing debate which of these routes is used by the soy bean plant Glycine max. Early reports found that different cultivars were utilizing different routes [PMID 16664492, 16664133, 16665292, 16666035, 10944160]. Specifically, [PMID 16666035] reported that this plant is the first organism in which the whole pathway proceeds without production of urea, and this pathway is described here. It should be noted that a later study questioned this statement, suggesting that the previous investigations may have been misled by side effects of the enzyme inhibitor used. That study proposed that both cultivars are utilizing the same degradation pathway, in which the route from allantoate to S-ureidoglycolate involves the production of ammonia, while the conversion of S-ureidoglycolate to glyoxylate was carried out by EC 4.3.2.3, resulting in production of urea [PMID 15020640] (see allantoin degradation to glyoxylate III).
